Tetrahydrofolate interconversion in Alkalibacterium kapii

Class: One-carbon metabolism. Proteins placed by automatic annotation (unreviewed entries).

Member: glycine hydroxymethyltransferase (EC 2.1.2.1). Genes: glyA (AKA01nite_07450, A0A511AUV1)
  (6R)-5,10-methylene-5,6,7,8-tetrahydrofolate + glycine + H2O = (6S)-5,6,7,8-tetrahydrofolate + L-serine [RHEA:15481]
Member: formate--tetrahydrofolate ligase (EC 6.3.4.3). Genes: fhs (AKA01nite_15770, A0A511AUT3)
  (6S)-5,6,7,8-tetrahydrofolate + formate + ATP = (6R)-10-formyltetrahydrofolate + ADP + phosphate [RHEA:20221]
Member: methylenetetrahydrofolate dehydrogenase (NADP(+)) (EC 1.5.1.5); methenyltetrahydrofolate cyclohydrolase (EC 3.5.4.9). Genes: folD (AKA01nite_15750, A0A511AXA1)
  (6R)-5,10-methylene-5,6,7,8-tetrahydrofolate + NADP(+) = (6R)-5,10-methenyltetrahydrofolate + NADPH [RHEA:22812]
  (6R)-5,10-methenyltetrahydrofolate + H2O = (6R)-10-formyltetrahydrofolate + H(+) [RHEA:23700]
